Organism: Homo sapiens

Components:
1. GPHRA (Golgi pH regulator A, UniProt B7ZAQ6)
2. RTN2 (Reticulon-2, UniProt O75298)
3. ARL6IP5 (PRA1 family protein 3, UniProt O75915)
4. RTN3 (Reticulon-3, UniProt O95197)
5. TSPAN15 (Tetraspanin-15, UniProt O95858)
6. REEP5 (Receptor expression-enhancing protein 5, UniProt Q00765)
7. IFITM3 (Interferon-induced transmembrane protein 3, UniProt Q01628)
8. MSMO1 (Methylsterol monooxygenase 1, UniProt Q15800)
9. RTN1 (Reticulon-1, UniProt Q16799)
10. ALG10 (Dol-P-Glc:Glc(2)Man(9)GlcNAc(2)-PP-Dol alpha-1,2-glucosyltransferase A, UniProt Q5BKT4)
11. SLC61A1 (Solute carrier family 61 member 1, UniProt Q6N075)
12. SLC39A4 (Zinc transporter ZIP4, UniProt Q6P5W5)
13. RETREG3 (Reticulophagy regulator 3, UniProt Q86VR2)
14. SLC35F2 (Queuine/queuosine transporter SLC35F2, UniProt Q8IXU6)
15. CERS5 (Ceramide synthase 5, UniProt Q8N5B7)
16. FAM241A (Uncharacterized protein FAM241A, UniProt Q8N8J7)
17. RETREG2 (Reticulophagy regulator 2, UniProt Q8NC44)
18. LPAR1 (Lysophosphatidic acid receptor 1, UniProt Q92633)
19. ALG3 (Dol-P-Man:Man(5)GlcNAc(2)-PP-Dol alpha-1,3-mannosyltransferase, UniProt Q92685)
20. FAM241B (Protein FAM241B, UniProt Q96D05)
21. REEP6 (Receptor expression-enhancing protein 6, UniProt Q96HR9)
22. TLCD4 (TLC domain-containing protein 4, UniProt Q96MV1)
23. TMEM208 (Transmembrane protein 208, UniProt Q9BTX3)
24. UNC93B1 (Protein unc-93 homolog B1, UniProt Q9H1C4)
25. SLC6A15 (Sodium-dependent neutral amino acid transporter B(0)AT2, UniProt Q9H2J7)
26. RTN4 (Reticulon-4, UniProt Q9NQC3)
27. SERINC1 (Serine incorporator 1, UniProt Q9NRX5)
28. PILRB (Paired immunoglobulin-like type 2 receptor beta, UniProt Q9UKJ0)

hu.MAP: huMAP3_09584.1
Evidence: machine learning method evidence used in automatic assertion (ECO:0008004)

Complex: Predicted complex ALG10-ALG3-ARL6IP5-CERS5 and others
Complex Portal accession: CPX-20368